A KEGG organism pathway
Organism: Oryctolagus cuniculus (rabbit) (Eukaryotes > Animals > Mammals > Lagomorpha)
Genes are placed on KEGG's reference pathway by orthology. The organism may not use every step.

## Interactions and regulation (reference wiring, genes placed by orthology)
* Key: -> activation, -| inhibition, => induced expression, =| repressed expression, --- binding, -+- dissociation, ..> indirect effect, -/- lost interaction, ... state change.
* ABL1/BCR -> GRB2; STAT5A/STAT5B
* ABL1/BCR -> the complex of CRKL + CBL; SHC1/SHC3/SHC4 (phosphorylation)
* ABL1/BCR ..> MYC
* the complex of CRKL + CBL -> PIK3CA group (PIK3CA, PIK3CB, PIK3CD, PIK3R3, PIK3R1)
* PIK3CA group is linked to AKT2/AKT3/AKT1 via Phosphatidylinositol-3,4,5-trisphosphate
* AKT2/AKT3/AKT1 -> CHUK/IKBKB/IKBKG (phosphorylation)
* AKT2/AKT3/AKT1 -| BAD; CDKN1B (phosphorylation)
* BAD -| BCL2L1
* CHUK/IKBKB/IKBKG phosphorylates NFKBIA
* GRB2 -> GAB2; SOS2/SOS1
* GAB2 -> PIK3CA group; PTPN11
* SOS2/SOS1 -> HRAS group (HRAS, KRAS, NRAS, 127489236 [KRAS])
* HRAS group -> BRAF/RAF1/ARAF
* BRAF/RAF1/ARAF -> MAP2K1/127489461 [MAP2K1] (phosphorylation)
* MAP2K1/127489461 [MAP2K1] -> MAPK1/MAPK3 (phosphorylation)
* STAT5A/STAT5B => BCL2L1
* NFKB1/RELA -+- NFKBIA
* TP53 => CDKN1A
* CDKN1A -| CDK4/CDK6
* CDK4/CDK6 phosphorylates RB1
* 100340625 [CDKN2A] -/- CDK4/CDK6
* TP53 -/- CDKN1A; GADD45A/GADD45G; BAX; BAK1; DDB2; POLK
* E2F1 group (E2F1, E2F2, E2F3, 127489175 [transcription factor E2F1]) -+- RB1
* TGFB1 group (TGFB1, TGFB2, TGFB3, 100352301 [TGFB1], 103345448 [TGFB1]) -> the complex of TGFBR2 + TGFBR1
* the complex of TGFBR2 + TGFBR1 -> SMAD3 (phosphorylation)
* SMAD4 --- SMAD3
* MECOM -> the complex of HDAC1/HDAC2 + CTBP2/100344790 [CTBP]
* MECOM/RUNX1 -> the complex of HDAC1/HDAC2 + CTBP2/100344790 [CTBP]

## Genes
* TGFB1 (100008645): transforming growth factor beta-1 [K13375]
* BCL2L1 (100008875): BCL2 like 1 [K04570]
* CDKN1B (100009037): cyclin dependent kinase inhibitor 1B [K06624]
* CDK4 (100009039): cyclin dependent kinase 4 [K02089; EC 2.7.11.22]
* CDK6 (100009040): cyclin dependent kinase 6 [K02091; EC 2.7.11.22]
* TP53 (100009292): tumor protein p53 [K04451]
* MAP2K1 (100009316): mitogen-activated protein kinase kinase 1 [K04368; EC 2.7.12.2]
* TGFB2 (100009371): transforming growth factor beta 2 [K13376]
* MYC (100327265): v-myc avian myelocytomatosis viral oncogene homolog [K04377]
* IKBKG (100328905): inhibitor of nuclear factor kappa [K07210]
* PIK3CA (100337822): phosphatidylinositol-4,5-bisphosphate 3-kinase catalytic subunit alpha [K00922; EC 2.7.1.153]
* BCR (100339436): breakpoint cluster region protein isoform X1 [K08878; EC 2.7.11.1]
* PTPN11 (100339517): protein tyrosine phosphatase, non-receptor type 11 [K07293; EC 3.1.3.48]
* ARAF (100340437): A-Raf proto-oncogene, serine/threonine kinase [K08845; EC 2.7.11.1]
* CTBP2 (100340618): C-terminal binding protein 2 [K04496; EC 1.1.1.428]
* 100340625: cyclin-dependent kinase inhibitor 2A [K06621]
* BAK1 (100342046): BCL2 antagonist/killer 1 [K14021]
* SMAD4 (100342294): SMAD family member 4 [K04501]
* CRKL (100342327): CRK like proto-oncogene, adaptor protein [K04438]
* GRB2 (100342500): growth factor receptor bound protein 2 [K04364]
* CBL (100342595): Cbl proto-oncogene [K04707; EC 2.3.2.27]
* SHC1 (100342812): SHC adaptor protein 1 [K06279]
* AKT2 (100342852): AKT serine/threonine kinase 2 [K04456; EC 2.7.11.1]
* MECOM (100343228): MDS1 and EVI1 complex locus [K04462; EC 2.1.1.367]
* NRAS (100344241): neuroblastoma RAS viral oncogene homolog [K07828]
* TGFBR2 (100344335): transforming growth factor beta receptor 2 [K04388; EC 2.7.11.30]
* 100344790: C-terminal-binding protein 2 [K04496; EC 1.1.1.428]
* PIK3CB (100345181): phosphatidylinositol-4,5-bisphosphate 3-kinase catalytic subunit beta [K00922; EC 2.7.1.153]
* PIK3R3 (100345250): phosphatidylinositol 3-kinase regulatory subunit gamma [K02649]
* TGFBR1 (100345812): transforming growth factor beta receptor 1 [K04674; EC 2.7.11.30]
* ABL1 (100345909): ABL proto-oncogene 1, non-receptor tyrosine kinase [K06619; EC 2.7.10.2]
* SMAD3 (100346303): SMAD family member 3 [K23605]
* E2F2 (100346379): transcription factor E2F2 [K09389]
* SOS2 (100346391): SOS Ras/Rho guanine nucleotide exchange factor 2 [K03099]
* MAPK1 (100347345): mitogen-activated protein kinase 1 [K04371; EC 2.7.11.24]
* RAF1 (100347407): Raf-1 proto-oncogene, serine/threonine kinase [K04366; EC 2.7.11.1]
* KRAS (100347487): KRAS proto-oncogene, GTPase [K07827]
* STAT5B (100348267): signal transducer and activator of transcription 5B [K11224]
* CDKN1A (100348489): cyclin dependent kinase inhibitor 1A [K06625]
* STAT5A (100348518): signal transducer and activator of transcription 5A [K11223]
* MAPK3 (100348561): mitogen-activated protein kinase 3 [K04371; EC 2.7.11.24]
* PIK3CD (100348663): phosphatidylinositol-4,5-bisphosphate 3-kinase catalytic subunit delta [K00922; EC 2.7.1.153]
* GAB2 (100349301): GRB2 associated binding protein 2 [K08091]
* NFKB1 (100349426): nuclear factor kappa [K02580]
* SHC4 (100350676): SHC adaptor protein 4 [K17449]
* BRAF (100351964): B-Raf proto-oncogene, serine/threonine kinase [K04365; EC 2.7.11.1]
* POLK (100352218): DNA polymerase kappa [K03511; EC 2.7.7.7]
* 100352301: transforming growth factor beta-1 [K13375]
* DDB2 (100352386): damage specific DNA binding protein 2 [K10140]
* E2F3 (100353173): transcription factor E2F3 isoform X1 [K06620]
* GADD45A (100353284): growth arrest and DNA damage inducible alpha [K04402]
* AKT3 (100353706): AKT serine/threonine kinase 3 [K04456; EC 2.7.11.1]
* GADD45G (100353742): growth arrest and DNA damage inducible gamma [K04402]
* SHC3 (100353992): SHC adaptor protein 3 [K17448]
* HDAC1 (100355156): histone deacetylase 1 [K06067; EC 3.5.1.98]
* BAX (100355675): BCL2 associated X, apoptosis regulator [K02159]
* CHUK (100355888): conserved helix-loop-helix ubiquitous kinase [K04467; EC 2.7.11.10]
* IKBKB (100356401): inhibitor of nuclear factor kappa [K07209; EC 2.7.11.10]
* SOS1 (100356615): SOS Ras/Rac guanine nucleotide exchange factor 1 [K03099]
* E2F1 (100356957): transcription factor E2F1 [K17454]
* NFKBIA (100357341): NFKB inhibitor alpha [K04734]
* RB1 (100357431): retinoblastoma-associated protein isoform X1 [K06618]
* PIK3R1 (100357841): phosphoinositide-3-kinase regulatory subunit 1 [K02649]
* BAD (100358587): BCL2 associated agonist of cell death [K02158]
* TGFB3 (100358982): transforming growth factor beta 3 [K13377]
* RUNX1 (100358993): runt-related transcription factor 1 isoform X1 [K08367]
* 103345448: transforming growth factor beta-1 [K13375]
* HDAC2 (127482567): histone deacetylase 2 isoform X1 [K06067; EC 3.5.1.98]
* RELA (127485184): transcription factor p65 isoform X1 [K04735]
* AKT1 (127486116): RAC-alpha serine/threonine-protein kinase isoform X1 [K04456; EC 2.7.11.1]
* HRAS (127486605): GTPase HRas isoform X1 [K02833]
* 127489175: LOW QUALITY PROTEIN: transcription factor E2F1-like [K17454]
* 127489236: GTPase KRas-like [K07827]
* 127489461: LOW QUALITY PROTEIN: dual specificity mitogen-activated protein kinase kinase 1-like [K04368; EC 2.7.12.2]

## Compounds on the reference map, across all species
Phosphatidylinositol-3,4,5-trisphosphate

Name of this pathway: Chronic myeloid leukemia - Oryctolagus cuniculus (rabbit)
KEGG pathway ocu05220
Class: Human Diseases > Cancer: specific types

Chronic myeloid leukemia (CML) is a clonal myeloproliferative disorder of a pluripotent stem cell. The natural history of CML has a triphasic clinical course comprising of an initial chronic phase (CP), which is characterized by expansion of functionally normal myeloid cells, followed by an accelerated phase (AP) and finally a more aggressive blast phase (BP), with loss of terminal differentiation capacity. On the cellular level, CML is associated with a specific chromosome abnormality, the t(9; 22) reciprocal translocation that forms the Philadelphia (Ph) chromosome. The Ph chromosome is the result of a molecular rearrangement between the c-ABL proto-oncogene on chromosome 9 and the BCR (breakpoint cluster region) gene on chromosome 22. The BCR/ABL fusion gene encodes p210 BCR/ABL, an oncoprotein, which, unlike the normal p145 c-Abl, has constitutive tyrosine kinase activity and is predominantly localized in the cytoplasm. While fusion of c-ABL and BCR is believed to be the primary cause of the chronic phase of CML, progression to blast crisis requires other molecular changes. Common secondary abnormalities include mutations in TP53, RB, and p16/INK4A, or overexpression of genes such as EVI1. Additional chromosome translocations are also observed,such as t(3;21)(q26;q22), which generates AML1-EVI1.

## Diseases
* Chronic myeloid leukemia (H00004)

## Related pathways
* MAPK signaling pathway; Cell cycle; p53 signaling pathway; PI3K-Akt signaling pathway; Apoptosis; TGF-beta signaling pathway; Hematopoietic cell lineage

## References
* Ren R. Mechanisms of BCR-ABL in the pathogenesis of chronic myelogenous leukaemia. Nat Rev Cancer 5:172-83 (2005) doi:10.1038/nrc1567
* Deininger MW et al. The molecular biology of chronic myeloid leukemia. Blood 96:3343-56 (2000)
* Calabretta B and Perrotti D. The biology of CML blast crisis. Blood 103:4010-22 (2004) doi:10.1182/blood-2003-12-4111
* Faderl S et al. The biology of chronic myeloid leukemia. N Engl J Med 341:164-72 (1999) doi:10.1056/NEJM199907153410306
* Mitani K. Molecular mechanisms of leukemogenesis by AML1/EVI-1. Oncogene 23:4263-9 (2004) doi:10.1038/sj.onc.1207777
* Dong M and Blobe GC. Role of transforming growth factor-beta in hematologic malignancies. Blood 107:4589-96 (2006) doi:10.1182/blood-2005-10-4169
* Kurokawa M et al. The t(3;21) fusion product, AML1/Evi-1, interacts with Smad3 and blocks transforming growth factor-beta-mediated growth inhibition of myeloid cells. Blood 92:4003-12 (1998) PMID:9834202
* Brusa G et al. p53 loss of function enhances genomic instability and accelerates clonal evolution of murine myeloid progenitors expressing the p(210)BCR-ABL tyrosine kinase. Haematologica 88:622-30 (2003)
* Baldwin AS. Control of oncogenesis and cancer therapy resistance by the transcription factor NF-kappaB. J Clin Invest 107:241-6 (2001) doi:10.1172/JCI11991
* Shin I et al. PKB/Akt mediates cell-cycle progression by phosphorylation of p27(Kip1) at threonine 157 and modulation of its cellular localization. Nat Med 8:1145-52 (2002) doi:10.1038/nm759
* Hantschel O et al. BCR-ABL uncouples canonical JAK2-STAT5 signaling in chronic myeloid leukemia. Nat Chem Biol 8:285-93 (2012) doi:10.1038/nchembio.775
